One subsystem of EMBL GEMs Thermotalea metallivorans B2 1, a genome-scale metabolic model of Thermotalea metallivorans B2 1: 6 reactions and 10 genes.
The model file names no subsystems; reactions are grouped by the subsystem or pathway that their identifiers have in BiGG, VMH, KEGG or MetaCyc, so a group may be only a fragment of its pathway.

1. Quinon:iron(III) oxidoreductase
   2 Fe3+ [extracellular space] + Ubiquinol [cytosol] → 2 Fe2+ [extracellular space] + 2 H+ [extracellular space] + Ubiquinone [cytosol]

2. NADH dehydrogenase
   3 H+ [cytosol] + Nicotinamide adenine dinucleotide - reduced [cytosol] + Ubiquinone [cytosol] → Nicotinamide adenine dinucleotide [cytosol] + 2 H+ [extracellular space] + Ubiquinol [cytosol]
   Genes: WP_068554619.1 or WP_068555546.1 or WP_068555548.1 or WP_068557609.1

3. Ferredoxin NADH linked hydrogenase
   3 H+ + Nicotinamide adenine dinucleotide - reduced + Ferredoxin (reduced form 4:2) → 2 H2 + Nicotinamide adenine dinucleotide + Ferredoxin (oxidized form 4:2)  (cytosol)
   Genes: WP_068557603.1 and WP_068557609.1 and WP_068557994.1

4. Ferredoxin NADPH linked hydrogenase
   2 H2 + Nicotinamide adenine dinucleotide phosphate + Ferredoxin (oxidized form 4:2) ⇌ 3 H+ + Nicotinamide adenine dinucleotide phosphate - reduced + Ferredoxin (reduced form 4:2)  (cytosol)
   Genes: WP_068557603.1 and WP_068557609.1 and WP_068557994.1

5. Rubredoxin oxidoreductase
   Nicotinamide adenine dinucleotide - reduced + 2 Rubredoxin oxidized → H+ + Nicotinamide adenine dinucleotide + 2 Rubredoxin reduced  (cytosol)
   Genes: (WP_068553860.1 and WP_068555393.1) or (WP_068553860.1 and WP_068555975.1)

6. Rubredoxin oxygen reductase
   4 H+ + O2 + 4 Rubredoxin reduced → 2 H2O + 4 Rubredoxin oxidized  (cytosol)
   Genes: (WP_068554468.1 and WP_068555393.1) or (WP_068554468.1 and WP_068555975.1)

Genes: WP_068557603.1, WP_068557609.1, WP_068557994.1, WP_068554619.1, WP_068555546.1, WP_068555548.1, WP_068553860.1, WP_068555393.1, WP_068555975.1, WP_068554468.1

Subsystem: Energy Metabolism